beta-Lactam resistance - Qipengyuania gelatinilytica
KEGG pathway qge01501
Organism: Qipengyuania gelatinilytica (Prokaryotes > Bacteria > Alphaproteobacteria > Qipengyuania)
Derived from the reference map by orthology, which does not show that the pathway is active here.
Class: Human Diseases > Drug resistance: antimicrobial

Interactions and regulation (reference wiring, genes placed by orthology)
  Key: -> activation, -| inhibition, => induced expression, =| repressed expression, --- binding, -+- dissociation, ..> indirect effect, -/- lost interaction, ... state change.
  nagZ -| K3136_00695 [blaI] (indirect effect)
  K3136_00695 [blaI] =| bla/K3136_00640 [penP]/K3136_09830 [penP]
  bla/K3136_00640 [penP]/K3136_09830 [penP] -| beta-Lactam antibiotics
  beta-Lactam antibiotics -| K3136_00975 [mrcA]/K3136_06340 [mrcA]; mrdA; K3136_12210 [ftsI]; K3136_08505 [tolC]/K3136_10355 [oprM]
  beta-Lactam antibiotics -> K3136_02050 [ampG] (indirect effect)
  K3136_02050 [ampG] -> nagZ (indirect effect)
  bla -| beta-Lactam antibiotics

Genes
  K3136_02050: MFS transporter [K08218]
  nagZ (K3136_12035): beta-N-acetylhexosaminidase [K01207; EC 3.2.1.52]
  K3136_00695: BlaI/MecI/CopY family transcriptional regulator [K02171]
  K3136_00640: class A beta-lactamase-related serine hydrolase [K17836; EC 3.5.2.6]
  K3136_09830: serine hydrolase [K17836; EC 3.5.2.6]
  bla (K3136_10280): class A beta-lactamase [K17836; EC 3.5.2.6]
  K3136_08010: RNA ligase RtcB family protein [K18148]
  K3136_10355: efflux transporter outer membrane subunit [K18139]
  K3136_08505: TolC family outer membrane protein [K12340]
  K3136_00975: transglycosylase domain-containing protein [K05366; EC 2.4.99.28, 3.4.16.4]
  K3136_06340: PBP1A family penicillin-binding protein [K05366; EC 2.4.99.28, 3.4.16.4]
  mrdA (K3136_01855): penicillin-binding protein 2 [K05515; EC 3.4.16.4]
  K3136_12210: penicillin-binding protein 2 [K03587; EC 3.4.16.4]
  bla (K3136_00655): subclass B3 metallo-beta-lactamase [K17837; EC 3.5.2.6]

Modules complete in this genome
  beta-Lactam resistance, Bla system (M00627)
